Glycerophospholipid metabolism in Paracoccus alkanivorans

Class: Membrane lipid metabolism. Proteins placed by automatic annotation (unreviewed entries).

Member: glycerol-3-phosphate dehydrogenase [NAD(P)(+)] (EC 1.1.1.94); glycerol-3-phosphate dehydrogenase (NAD(+)) (EC 1.1.1.8). Genes: gpsA (C9E81_06930, A0A3M0MJF8)
  sn-glycerol 3-phosphate + NAD(+) = dihydroxyacetone phosphate + NADH + H(+) [RHEA:11092]
  sn-glycerol 3-phosphate + NADP(+) = dihydroxyacetone phosphate + NADPH + H(+) [RHEA:11096]
